DNA replication - Filimonas lacunae
KEGG pathway fln03030
Organism: Filimonas lacunae (Prokaryotes > Bacteria > Bacteroidota > Filimonas)
Projected from a reference pathway through KEGG orthologs, so not all of it need apply to this organism.
Class: Genetic Information Processing > Replication and repair

Genes
- FLA_0183: DNA polymerase III alpha subunit [K02342; EC 2.7.7.7]
- FLA_1718: DNA polymerase III epsilon subunit [K02342; EC 2.7.7.7]
- FLA_0586: DNA Pol III Epsilon Chain [K02342; EC 2.7.7.7]
- FLA_4115: DNA polymerase III alpha subunit [K02337; EC 2.7.7.7]
- FLA_6208: DNA polymerase III subunits gamma and tau [K02343; EC 2.7.7.7]
- FLA_6158: DNA polymerase III delta prime subunit [K02341; EC 2.7.7.7]
- FLA_1689: DNA polymerase III delta subunit [K02340; EC 2.7.7.7]
- FLA_5815: DNA polymerase III beta subunit [K02338; EC 2.7.7.7]
- FLA_6204: replicative DNA helicase [K02314; EC 5.6.2.3]
- FLA_1709: DNA primase [K02316; EC 2.7.7.101]
- FLA_5368: single-stranded DNA-binding protein [K03111]
- FLA_0646: single-stranded DNA-binding protein [K03111]
- FLA_4421: ribonuclease HI [K03469; EC 3.1.26.4]
- FLA_5905: ribonuclease HII [K03470; EC 3.1.26.4]
- FLA_5652: DNA polymerase I [K02335; EC 2.7.7.7]
- FLA_6111: DNA ligase [K01972; EC 6.5.1.2]
